7,8-dihydroneopterin triphosphate biosynthesis in Loktanella fryxellensis

Class: Cofactor biosynthesis. Proteins placed by automatic annotation (unreviewed entries).

Sub-pathway: 7,8-dihydroneopterin triphosphate from GTP
Step 1 of 1: GTP cyclohydrolase I (EC 3.5.4.16). Genes: folE2 (SAMN04488003_11639, A0A1H8GHL3)
  GTP + H2O = 7,8-dihydroneopterin 3'-triphosphate + formate + H(+) [RHEA:17473]
